RNA biosynthesis > RNA polymerase I-dependent transcription > TFIf basal transcription factor heterodimer > large subunit
Helianthus annuus, MapMan bin assignment (PLAZA 5.0)

Identifier: 15.2.5.2
Parent bin: RNA biosynthesis > RNA polymerase I-dependent transcription > TFIf basal transcription factor heterodimer

Genes assigned to this bin (1):
- HanXRQChr10g0312341
